One subsystem of Gut microbiome atlas model msp_1031, a genome-scale metabolic model of unclassified Sutterella (metagenomic species pangenome msp_1031): 5 reactions.
The model file names no subsystems; reactions are grouped by the subsystem or pathway that their identifiers have in BiGG, VMH, KEGG or MetaCyc, so a group may be only a fragment of its pathway.

- H2O + 3-Fumarylpyruvate => Pyruvate + H+ + Fumarate in the cytosol. 3-Fumarylpyruvate acylhydrolase (EC 3.7.1.5), no gene assigned.
- O2 + Homogentisate => H+ + 4-Maleylacetoacetate in the cytosol. Homogentisate:oxygen 1,2-oxidoreductase (decyclizing) (EC 1.13.11.5), no gene assigned.
- 4-Maleylacetoacetate <=> Fumarylacetoacetate in the cytosol. 4-Maleylacetoacetate cis-trans-isomerase (EC 5.2.1.2), no gene assigned.
- H2O + Fumarylacetoacetate => H+ + Fumarate + Acetoacetate in the cytosol. 4-Fumarylacetoacetate fumarylhydrola (EC 3.7.1.2), no gene assigned.
- NADH + H+ + 3,4-Dihydroxymandelaldehyde => NAD + 3,4-Dihydroxyphenylethyleneglycol in the cytosol. 3,4-Dihydroxyphenylethyleneglycol:NAD+ oxidoreductase (EC 1.1.1.1), no gene assigned.

Subsystem: Tyrosine metabolism